Fatty acid metabolism in Eutrema halophilum

Class: Lipid metabolism. Proteins placed by automatic annotation (unreviewed entries).

Member: stearoyl-[acyl-carrier-protein] 9-desaturase (EC 1.14.19.2). Genes: E4MWS9
  octadecanoyl-[ACP] + 2 reduced [2Fe-2S]-[ferredoxin] + O2 + 2 H(+) = (9Z)-octadecenoyl-[ACP] + 2 oxidized [2Fe-2S]-[ferredoxin] + 2 H2O [RHEA:11776]
